Organism: Thermothelomyces thermophilus ATCC 42464. Proteins placed by automatic annotation (unreviewed entries).

Sub-pathway: 5-aminolevulinate from glycine
Step 1 of 1: 5-aminolevulinate synthase (EC 2.3.1.37). Genes: MYCTH_2304147 (G2QEA7)
  succinyl-CoA + glycine + H(+) = 5-aminolevulinate + CO2 + CoA [RHEA:12921]

Sub-pathway: coproporphyrinogen-III from 5-aminolevulinate
Step 1 of 4: porphobilinogen synthase (EC 4.2.1.24). Genes: MYCTH_2300401 (G2Q790)
  2 5-aminolevulinate = porphobilinogen + 2 H2O + H(+) [RHEA:24064]
Step 2 of 4: hydroxymethylbilane synthase (EC 2.5.1.61). Genes: MYCTH_2301500 (G2Q9M5)
  4 porphobilinogen + H2O = hydroxymethylbilane + 4 NH4(+) [RHEA:13185]
Step 4 of 4: uroporphyrinogen decarboxylase (EC 4.1.1.37). Genes: MYCTH_2294991 (G2Q365)
  uroporphyrinogen III + 4 H(+) = coproporphyrinogen III + 4 CO2 [RHEA:19865]
  uroporphyrinogen I + 4 H(+) = coproporphyrinogen I + 4 CO2 [RHEA:31239]

Sub-pathway: protoporphyrin-IX from protoporphyrinogen-IX
Step 1 of 1: protoporphyrinogen oxidase (EC 1.3.3.4). Genes: MYCTH_2294760 (G2Q2L8)
  protoporphyrinogen IX + 3 O2 = protoporphyrin IX + 3 H2O2 [RHEA:25576]

Not placed at a step:
Other members. Genes: MYCTH_2067725 (G2QI14), MYCTH_112612 (G2QPP7)

Pathway: protoporphyrin-IX biosynthesis (porphyrin-containing compound metabolism) in Thermothelomyces thermophilus ATCC 42464.
